Tyrosine, Tryptophan, and Phenylalanine Metabolism in Celeribacter indicus P73
Subsystem of EMBL GEMs Celeribacter indicus P73, a genome-scale metabolic model of Celeribacter indicus P73. It holds 21 reactions and 26 genes.
The model file names no subsystems; reactions are grouped by the subsystem or pathway that their identifiers have in BiGG, VMH, KEGG or MetaCyc, so a group may be only a fragment of its pathway.

reaction | equation | compartment | EC | gene rule | PMID
DDPA: 3-deoxy-D-arabino-heptulosonate 7-phosphate synthetase | D-Erythrose 4-phosphate + H2O + Phosphoenolpyruvate => 2-Dehydro-3-deoxy-D-arabino-heptonate 7-phosphate + Phosphate | cytosol | 2.5.1.54 | WP_043869889.1 | -
DHQS: 3-dehydroquinate synthase | 2-Dehydro-3-deoxy-D-arabino-heptonate 7-phosphate => 3-Dehydroquinate + Phosphate | cytosol | 4.2.3.4 | WP_043869935.1 | -
DHQTi: 3-dehydroquinate dehydratase, irreversible | 3-Dehydroquinate => 3-Dehydroshikimate + H2O | cytosol | 4.2.1.10 | WP_043868886.1 | -
SHK3Dr: Shikimate dehydrogenase | 3-Dehydroshikimate + H+ + Nicotinamide adenine dinucleotide phosphate - reduced <=> Nicotinamide adenine dinucleotide phosphate + Shikimate | cytosol | 1.1.1.282 | WP_043868040.1 or WP_043868084.1 or WP_043869551.1 | -
SHKK: Shikimate kinase | ATP + Shikimate => ADP + H+ + Shikimate 5-phosphate | cytosol | 2.7.1.71 | WP_043869936.1 | -
PSCVT: 3-phosphoshikimate 1-carboxyvinyltransferase | Phosphoenolpyruvate + Shikimate 5-phosphate <=> 5-O-(1-Carboxyvinyl)-3-phosphoshikimate + Phosphate | cytosol | 2.5.1.19 | WP_043869001.1 | -
CHORS: Chorismate synthase | 5-O-(1-Carboxyvinyl)-3-phosphoshikimate => Chorismate + Phosphate | cytosol | 4.2.3.5 | WP_043868182.1 | -
ANS: Anthranilate synthase | Chorismate + L-Glutamine => Anthranilate + L-Glutamate + H+ + Pyruvate | cytosol | 4.1.3.27 | WP_052452999.1 or (WP_043869220.1 and WP_043870208.1) | -
ANPRT: Anthranilate phosphoribosyltransferase | Anthranilate + 5-Phospho-alpha-D-ribose 1-diphosphate => Diphosphate + N-(5-Phospho-D-ribosyl)anthranilate | cytosol | 2.4.2.18 | WP_043868519.1 or WP_043869219.1 | -
PRAIi: Phosphoribosylanthranilate isomerase (irreversible) | N-(5-Phospho-D-ribosyl)anthranilate => 1-(2-Carboxyphenylamino)-1-deoxy-D-ribulose 5-phosphate | cytosol | 5.3.1.24 | WP_043869007.1 | -
IGPS: Indole-3-glycerol-phosphate synthase | 1-(2-Carboxyphenylamino)-1-deoxy-D-ribulose 5-phosphate + H+ => C'-(3-Indolyl)-glycerol 3-phosphate + CO2 + H2O | cytosol | 4.1.1.48 | WP_043869211.1 | -
TRPS1: Tryptophan synthase (indoleglycerol phosphate) | C'-(3-Indolyl)-glycerol 3-phosphate + L-Serine => Glyceraldehyde 3-phosphate + H2O + L-Tryptophan | cytosol | 4.2.1.20 | WP_043869008.1 and WP_043869019.1 | -
TRPS3: Tryptophan synthase (indoleglycerol phosphate) | C'-(3-Indolyl)-glycerol 3-phosphate => Glyceraldehyde 3-phosphate + Indole | cytosol | 4.2.1.20 | WP_043869019.1 | -
TRPS2: Tryptophan synthase (indole) | Indole + L-Serine => H2O + L-Tryptophan | cytosol | 4.2.1.20 | WP_043869008.1 | -
PHETA1: Phenylalanine transaminase | 2-Oxoglutarate + L-Phenylalanine <=> L-Glutamate + Phenylpyruvate | cytosol | 2.6.1.9 | WP_043868156.1 or WP_043868374.1 or WP_043868955.1 or WP_043870206.1 or WP_043870626.1 or WP_043870720.1 | -
TYRTA: Tyrosine transaminase | 2-Oxoglutarate + L-Tyrosine <=> 3-(4-Hydroxyphenyl)pyruvate + L-Glutamate | cytosol | 2.6.1.1, 2.6.1.5, 2.6.1.57 | WP_043868374.1 or WP_043868955.1 or WP_043870206.1 or WP_043870626.1 or WP_043870720.1 | -
IOR2b: Indolepyruvate ferredoxin oxidoreductase (phenylpyvurate) | Coenzyme A + Phenylpyruvate + Ferredoxin (oxidized form 4:2) <=> CO2 + H+ + Phenylacetyl-CoA + Ferredoxin (reduced form 4:2) | cytosol | - | - | -
CHORM: Chorismate mutase | Chorismate => Prephenate | cytosol | 5.4.99.5 | - | -
PPND: Prephenate dehydrogenase | Nicotinamide adenine dinucleotide + Prephenate => 3-(4-Hydroxyphenyl)pyruvate + CO2 + Nicotinamide adenine dinucleotide - reduced | cytosol | 1.3.1.12 | WP_043869001.1 or WP_043870719.1 | -
PPNDH: Prephenate dehydratase | H+ + Prephenate => CO2 + H2O + Phenylpyruvate | cytosol | 4.2.1.91 | WP_043871111.1 | -
QUINDH: Quinate dehydrogenase | Nicotinamide adenine dinucleotide + Quinate <=> 3-Dehydroquinate + 2 H+ + Nicotinamide adenine dinucleotide - reduced | cytosol | 1.1.1.282 | WP_043869551.1 | -

Genes: WP_043868519.1, WP_043869219.1, WP_052452999.1, WP_043869220.1, WP_043870208.1, WP_043868182.1, WP_043869889.1, WP_043869935.1, WP_043868886.1, WP_043869211.1, WP_043868156.1, WP_043868374.1, WP_043868955.1, WP_043870206.1, WP_043870626.1, WP_043870720.1, WP_043869001.1, WP_043870719.1, WP_043871111.1, WP_043869007.1, WP_043869551.1, WP_043868040.1, WP_043868084.1, WP_043869936.1, WP_043869008.1, WP_043869019.1